One subsystem of EMBL GEMs Anaerosporomusa subterranea RU4, a genome-scale metabolic model of Anaerosporomusa subterranea RU4: 84 reactions and 58 genes.
The model file names no subsystems; reactions are grouped by the subsystem or pathway that their identifiers have in BiGG, VMH, KEGG or MetaCyc, so a group may be only a fragment of its pathway.

- AMP + ATP ⇌ 2 ADP in the cytosol. Adenylate kinase (EC 2.7.4.3), encoded by WP_066237960.1.
- ATP → CAMP + Diphosphate in the cytosol. Adenylate cyclase (EC 4.6.1.1), encoded by WP_066239112.1 or WP_066240554.1.
- CAMP + H2O → AMP + H+ in the cytosol. 3',5'-cyclic-nucleotide phosphodiesterase (EC 3.1.4.53), encoded by WP_082816620.1.
- 2 ATP + H+ → P1,P4-Bis(5'-adenosyl) tetraphosphate + Diphosphate in the cytosol. Ap4A synthetase (EC 2.7.7), encoded by WP_066237234.1.
- P1,P4-Bis(5'-adenosyl) tetraphosphate + H2O → 2 ADP + 2 H+ in the cytosol. Ap4A hydrolase (EC 3.6.1.41), no gene assigned.
- ATP + H+ + H2O → ITP + Ammonium in the cytosol. ATP amine hydrolysis (spontaneous) (EC 3.5.4.18), spontaneous (no gene).
- H2O + ITP → H+ + IDP + Phosphate in the cytosol. Nucleoside-triphosphatase (ITP) (EC 3.6.1.5), encoded by WP_066239097.1 or WP_066245277.1.
- H2O + ITP → H+ + IMP + Diphosphate in the cytosol. Nucleoside triphosphate pyrophosphorylase (itp) (EC 3.6.1.8), encoded by WP_066237136.1 or WP_066243092.1.
- H2O + IMP → Inosine + Phosphate in the cytosol. 5'-nucleotidase (IMP) (EC 3.1.3.5), encoded by WP_082816667.1.
- Inosine + Phosphate ⇌ Hypoxanthine + Alpha-D-Ribose 1-phosphate in the cytosol. Purine-nucleoside phosphorylase (Inosine) (EC 2.4.2.15), no gene assigned.
- H2O + Hypoxanthine + NAD+ → H+ + NADH + Xanthine in the cytosol. Hypoxanthine dehydrogenase (EC 1.17.1.4), encoded by WP_066237423.1 or WP_066245757.1 or WP_082816695.1 or (WP_066237420.1 and WP_066237423.1 and WP_066237426.1) or (WP_066237420.1 and WP_066237423.1 and WP_082816691.1).
- Phosphate + Xanthosine ⇌ Alpha-D-Ribose 1-phosphate + Xanthine in the cytosol. Purine-nucleoside phosphorylase (Xanthosine) (EC 2.4.2.1), no gene assigned.
- Adenosine + Phosphate ⇌ Adenine + Alpha-D-Ribose 1-phosphate in the cytosol. Purine-nucleoside phosphorylase (Adenosine) (EC 2.4.2.1), no gene assigned.
- Adenine + H+ + H2O → Hypoxanthine + Ammonium in the cytosol. Adenine deaminase (EC 3.5.4.2), encoded by WP_066236724.1.
- Hypoxanthine + 5-Phospho-alpha-D-ribose 1-diphosphate → IMP + Diphosphate in the cytosol. Hypoxanthine phosphoribosyltransferase (Hypoxanthine) (EC 2.4.2.8), encoded by WP_066237312.1.
- Deoxyinosine + Phosphate ⇌ 2-Deoxy-D-ribose 1-phosphate + Hypoxanthine in the cytosol. Purine-nucleoside phosphorylase (Deoxyinosine) (EC 2.4.2.4), no gene assigned.
- Deoxyuridine + Phosphate ⇌ 2-Deoxy-D-ribose 1-phosphate + Uracil in the cytosol. Deoxyuridine phosphorylase (EC 2.4.2.4), encoded by WP_066239958.1.
- Deoxyguanosine + Phosphate ⇌ 2-Deoxy-D-ribose 1-phosphate + Guanine in the cytosol. Purine-nucleoside phosphorylase (Deoxyguanosine) (EC 2.4.2.4), no gene assigned.
- Phosphate + Thymidine ⇌ 2-Deoxy-D-ribose 1-phosphate + Thymine in the cytosol. Thymidine phosphorylase (EC 2.4.2.4), encoded by WP_066239958.1.
- Guanine + 5-Phospho-alpha-D-ribose 1-diphosphate → GMP + Diphosphate in the cytosol. Guanine phosphoribosyltransferase (EC 2.4.2.8), encoded by WP_066237312.1 or WP_066240132.1 or WP_082816988.1.
- ATP + GMP ⇌ ADP + GDP in the cytosol. Guanylate kinase (GMP:ATP) (EC 2.7.4.8), encoded by WP_066239147.1.
- GMP + H2O → Guanosine + Phosphate in the cytosol. 5'-nucleotidase (GMP) (EC 3.1.3.5), encoded by WP_082816667.1.
- Guanosine + Phosphate ⇌ Guanine + Alpha-D-Ribose 1-phosphate in the cytosol. Purine-nucleoside phosphorylase (Guanosine) (EC 2.4.2.15), no gene assigned.
- Phosphate + Uridine ⇌ Alpha-D-Ribose 1-phosphate + Uracil in the cytosol. Pyrimidine-nucleoside phosphorylase (uracil) (EC 2.4.2.3), encoded by WP_066239958.1.
- 5-Phospho-alpha-D-ribose 1-diphosphate + Uracil → Diphosphate + UMP in the cytosol. Uracil phosphoribosyltransferase (EC 2.4.2.9), encoded by WP_066239163.1 or WP_066241590.1.
- H2O + UMP → Phosphate + Uridine in the cytosol. 5'-nucleotidase (UMP) (EC 3.1.3.5), encoded by WP_066244861.1 or WP_082816667.1.
- ATP + Uridine → ADP + H+ + UMP in the cytosol. Uridine kinase  ATPUridine (EC 2.7.1.48), encoded by WP_066238305.1.
- ATP + UMP ⇌ ADP + UDP in the cytosol. UMP kinase (EC 2.7.4.4), encoded by WP_066239284.1 or WP_066239881.1.
- GTP + Uridine → GDP + H+ + UMP in the cytosol. Uridine kinase (GTP:Uridine) (EC 2.7.1.48), encoded by WP_066238305.1.
- Adenine + 5-Phospho-alpha-D-ribose 1-diphosphate → AMP + Diphosphate in the cytosol. Adenine phosphoribosyltransferase (EC 2.4.2.8), encoded by WP_066240132.1 or WP_082816988.1.
- H2O + NAD+ + Xanthine → H+ + NADH + Urate in the cytosol. Xanthine dehydrogenase (EC 1.17.1.4), encoded by WP_066237423.1 or WP_066245757.1 or WP_082816695.1 or (WP_066237420.1 and WP_066237423.1 and WP_066237426.1) or (WP_066237420.1 and WP_066237423.1 and WP_082816691.1).
- 5-Phospho-alpha-D-ribose 1-diphosphate + Xanthine → Diphosphate + Xanthosine 5'-phosphate in the cytosol. Xanthine phosphoribosyltransferase (EC 2.4.2.8), encoded by WP_066241543.1 or WP_066242377.1.
- H2O + Xanthosine 5'-phosphate → Phosphate + Xanthosine in the cytosol. 5'-nucleotidase (XMP) (EC 3.1.3.5), encoded by WP_082816667.1.
- Cytosine + H+ + H2O → Ammonium + Uracil in the cytosol. Cytosine deaminase (EC 3.5.4.1), encoded by WP_066243615.1 or WP_066244271.1 or WP_074431324.1.
- ATP + CMP ⇌ ADP + CDP in the cytosol. Cytidylate kinase (CMP) (EC 2.7.4.25), encoded by WP_066239881.1.
- ATP + CDP ⇌ ADP + CTP in the cytosol. Nucleoside-diphosphate kinase (ATP:CDP) (EC 2.7.4.6), encoded by WP_066239706.1.
- CTP + H2O → CDP + H+ + Phosphate in the cytosol. Nucleoside-triphosphatase (CTP) (EC 3.6.1.5), encoded by WP_066239097.1 or WP_066245277.1.
- CDP + Reduced thioredoxin → DCDP + H2O + Oxidized thioredoxin in the cytosol. Ribonucleoside-diphosphate reductase (CDP) (EC 1.17.4.1), encoded by WP_066238784.1.
- ATP + DCMP ⇌ ADP + DCDP in the cytosol. Cytidylate kinase (dCMP) (EC 2.7.4.25), encoded by WP_066239881.1.
- ATP + DCDP ⇌ ADP + DCTP in the cytosol. Nucleoside-diphosphate kinase (ATP:dCDP) (EC 2.7.4.6), encoded by WP_066239706.1.
- DCTP + H2O → DCMP + H+ + Diphosphate in the cytosol. Nucleoside triphosphate pyrophosphorylase (dctp) (EC 3.6.1.65), encoded by WP_066237136.1 or WP_066238363.1.
- CTP + H2O → CMP + H+ + Diphosphate in the cytosol. Nucleoside triphosphate pyrophosphorylase (ctp) (EC 3.6.1.8), encoded by WP_066237136.1 or WP_066238363.1.
- CTP + Reduced thioredoxin → DCTP + H2O + Oxidized thioredoxin in the cytosol. Ribonucleoside triphosphate reductase  CTP (EC 1.17.4.2), encoded by WP_066239212.1 or WP_066245621.1.
- Deoxycytidine + H+ + H2O → Deoxyuridine + Ammonium in the cytosol. Deoxycytidine deaminase (EC 3.5.4.5), encoded by WP_066238606.1.
- 2 GTP → 2 Diphosphate + Cyclic diguanosine monophosphate in the cytosol. Diguanylate cyclase, encoded by WP_066236615.1 or WP_066237792.1 or WP_066238827.1 or WP_066240897.1 or WP_066242396.1 or WP_066243303.1 or WP_066244593.1 or WP_066245115.1 or WP_066245939.1 or WP_082816620.1 or WP_082816688.1 or WP_082816790.1 or WP_082816847.1.
- GTP + H+ + H2O → Ammonium + XTP in the cytosol. GTP amine hydrolysis (spontaneous), spontaneous (no gene).
- H2O + XTP → H+ + Diphosphate + Xanthosine 5'-phosphate in the cytosol. Nucleoside triphosphate pyrophosphorylase (xtp) (EC 3.6.1.66), encoded by WP_066243092.1.
- H2O + 5-Phosphoguanylyl(3->5)guanosine → 2 GMP + H+ in the cytosol. Linear diguanylate phosphodiesterase, no gene assigned.
- ATP + GDP ⇌ ADP + GTP in the cytosol. Nucleoside-diphosphate kinase (ATP:GDP) (EC 2.7.4.6), encoded by WP_066239706.1.
- ATP + UDP ⇌ ADP + UTP in the cytosol. Nucleoside-diphosphate kinase (ATP:UDP) (EC 2.7.4.6), encoded by WP_066239706.1.
- H2O + UTP → H+ + Diphosphate + UMP in the cytosol. Nucleoside triphosphate pyrophosphorylase (utp) (EC 3.6.1.8), encoded by WP_066237136.1.
- Reduced thioredoxin + UTP → DUTP + H2O + Oxidized thioredoxin in the cytosol. Ribonucleoside triphosphate reductase  UTP (EC 1.17.4.2), encoded by WP_066239212.1 or WP_066245621.1.
- DUTP + H2O → DUMP + H+ + Diphosphate in the cytosol. DUTP diphosphatase (EC 3.6.1.23), encoded by WP_066239219.1.
- DUMP + H2O → Deoxyuridine + Phosphate in the cytosol. 5'-nucleotidase (dUMP) (EC 3.1.3.89), encoded by WP_066244861.1.
- DUMP + 5,10-Methylenetetrahydrofolate → 7,8-Dihydrofolate + DTMP in the cytosol. Thymidylate synthase (EC 2.1.1.45), encoded by WP_066237342.1.
- ATP + DTMP ⇌ ADP + DTDP in the cytosol. DTMP kinase (EC 2.7.4.9), encoded by WP_066241476.1.
- ATP + DTDP ⇌ ADP + DTTP in the cytosol. Nucleoside-diphosphate kinase (ATP:dTDP) (EC 2.7.4.6), encoded by WP_066239706.1.
- DTTP + H2O → DTMP + H+ + Diphosphate in the cytosol. Nucleoside triphosphate pyrophosphorylase (dttp) (EC 3.6.1.19), encoded by WP_066237136.1.
- DTMP + H2O → Phosphate + Thymidine in the cytosol. 5'-nucleotidase (dTMP) (EC 3.1.3.89), encoded by WP_066244861.1.
- ATP + DUMP ⇌ ADP + DUDP in the cytosol. Uridylate kinase (dUMP) (EC 2.7.4.9), encoded by WP_066239284.1 or WP_066239881.1.
- ATP + DUDP ⇌ ADP + DUTP in the cytosol. Nucleoside-diphosphate kinase (ATP:dUDP) (EC 2.7.4.6), encoded by WP_066239706.1.
- ATP + H+ + Nicotinate D-ribonucleotide ⇌ Deamino-NAD+ + Diphosphate in the cytosol. Nicotinate-nucleotide adenylyltransferase (EC 2.7.7.18), encoded by WP_066245129.1.
- CMP + H2O → Cytidine + Phosphate in the cytosol. 5'-nucleotidase (CMP) (EC 3.1.3.91), encoded by WP_082816667.1.
- Cytidine + H+ + H2O → Ammonium + Uridine in the cytosol. Cytidine deaminase (EC 3.5.4.5), encoded by WP_066238606.1.
- Cytidine + GTP → CMP + GDP + H+ in the cytosol. Cytidine kinase (GTP) (EC 2.7.1.48), encoded by WP_066238305.1.
- AMP + H2O → Adenosine + Phosphate in the cytosol. 5'-nucleotidase (AMP) (EC 3.1.3.5), encoded by WP_082816667.1.
- GTP + H2O → GDP + H+ + Phosphate in the cytosol. Nucleoside-triphosphatase (GTP) (EC 3.6.5.6), encoded by WP_066239097.1 or WP_066245277.1.
- GTP + H2O → GMP + H+ + Diphosphate in the cytosol. Nucleoside triphosphate pyrophosphorylase (gtp) (EC 3.6.1.8), encoded by WP_066237136.1 or WP_066243135.1.
- ATP + H2O → AMP + H+ + Diphosphate in the cytosol. Nucleoside triphosphate pyrophosphorylase (atp) (EC 3.6.1.8), encoded by WP_066237136.1.
- ADP + Reduced thioredoxin → DADP + H2O + Oxidized thioredoxin in the cytosol. Ribonucleoside-diphosphate reductase (ADP) (EC 1.17.4.1), encoded by WP_066238784.1.
- ATP + DAMP ⇌ ADP + DADP in the cytosol. Deoxyadenylate kinase (EC 2.7.4.3), encoded by WP_066237960.1 or WP_066244257.1.
- ATP + DADP ⇌ ADP + DATP in the cytosol. Nucleoside-diphosphate kinase (ATP:dADP) (EC 2.7.4.6), encoded by WP_066239706.1.
- DATP + H+ + H2O → DITP + Ammonium in the cytosol. DATP amine hydrolysis (spontaneous), spontaneous (no gene).
- DITP + H2O → DIMP + H+ + Diphosphate in the cytosol. Nucleoside triphosphate pyrophosphorylase (ditp) (EC 3.6.1.66), encoded by WP_066237136.1 or WP_066243092.1.
- DIMP + H2O → Deoxyinosine + Phosphate in the cytosol. 5'-nucleotidase (dIMP), no gene assigned.
- DATP + H2O → DAMP + H+ + Diphosphate in the cytosol. Nucleoside triphosphate pyrophosphorylase (datp) (EC 3.6.1.19), encoded by WP_066237136.1.
- GDP + Reduced thioredoxin → DGDP + H2O + Oxidized thioredoxin in the cytosol. Ribonucleoside-diphosphate reductase (GDP) (EC 1.17.4.1), encoded by WP_066238784.1.
- ATP + DGMP ⇌ ADP + DGDP in the cytosol. Deoxyguanylate kinase (dGMP:ATP) (EC 2.7.4.8), encoded by WP_066239147.1.
- ATP + DGDP ⇌ ADP + DGTP in the cytosol. Nucleoside-diphosphate kinase (ATP:dGDP) (EC 2.7.4.6), encoded by WP_066239706.1.
- DGTP + H2O → DGMP + H+ + Diphosphate in the cytosol. Nucleoside triphosphate pyrophosphorylase (dgtp) (EC 3.6.1.19), encoded by WP_066237136.1 or WP_066243135.1.
- DGTP + H2O → Deoxyguanosine + Inorganic triphosphate in the cytosol. Nucleoside triphosphate tripolyhydrolase (EC 3.1.5.1), encoded by WP_066238639.1.
- Reduced thioredoxin + UDP → DUDP + H2O + Oxidized thioredoxin in the cytosol. Ribonucleoside-diphosphate reductase (UDP) (EC 1.17.4.1), encoded by WP_066238784.1.
- ATP + Reduced thioredoxin → DATP + H2O + Oxidized thioredoxin in the cytosol. Ribonucleoside triphosphate reductase  ATP (EC 1.17.4.2), encoded by WP_066239212.1 or WP_066245621.1.
- GTP + Reduced thioredoxin → DGTP + H2O + Oxidized thioredoxin in the cytosol. Ribonucleoside triphosphate reductase  GTP (EC 1.17.4.2), encoded by WP_066239212.1 or WP_066245621.1.

Subsystem: Nucleotide Salvage Pathway